Glycolysis / Gluconeogenesis - Leucobacter tenebrionis
KEGG pathway ltn00010
Organism: Leucobacter tenebrionis (Prokaryotes > Bacteria > Actinomycetota > Leucobacter)
Genes are placed on KEGG's reference pathway by orthology. The organism may not use every step.
Class: Metabolism > Carbohydrate metabolism

Glycolysis is the process of converting glucose into pyruvate and generating small amounts of ATP (energy) and NADH (reducing power). It is a central pathway that produces important precursor metabolites: six-carbon compounds of glucose-6P and fructose-6P and three-carbon compounds of glycerone-P, glyceraldehyde-3P, glycerate-3P, phosphoenolpyruvate, and pyruvate. Acetyl-CoA, another important precursor metabolite, is produced by oxidative decarboxylation of pyruvate. When the enzyme genes of this pathway are examined in completely sequenced genomes, the reaction steps of three-carbon compounds from glycerone-P to pyruvate form a conserved core module, which is found in almost all organisms and which sometimes contains operon structures in bacterial genomes. Gluconeogenesis is a synthesis pathway of glucose from noncarbohydrate precursors. It is essentially a reversal of glycolysis with minor variations of alternative paths.

Glycolysis (Embden-Meyerhof pathway), glucose => pyruvate (module M00001, complete in this genome)
Step 1: alpha-D-Glucose => alpha-D-Glucose 6-phosphate. Polyphosphate + alpha-D-Glucose <=> Polyphosphate + alpha-D-Glucose 6-phosphate (R02189, EC 2.7.1.63). Catalysed by polyphosphate glucokinase: KVY00_09900.
Step 2: alpha-D-Glucose 6-phosphate <=> D-Fructose 6-phosphate (R13199, EC 5.3.1.9). Catalysed by glucose-6-phosphate isomerase: KVY00_00725.
Step 3: D-Fructose 6-phosphate => D-Fructose 1,6-bisphosphate. ATP + D-Fructose 6-phosphate <=> ADP + D-Fructose 1,6-bisphosphate (R00756, EC 2.7.1.11). Catalysed by ATP-dependent phosphofructokinase / diphosphate-dependent phosphofructokinase: KVY00_11295.
Step 4: D-Fructose 1,6-bisphosphate <=> Glycerone phosphate + D-Glyceraldehyde 3-phosphate (R01068, EC 4.1.2.13). Catalysed by fructose-bisphosphate aldolase, class II: fbaA (KVY00_13020).
Step 5: Glycerone phosphate <=> D-Glyceraldehyde 3-phosphate. D-Glyceraldehyde 3-phosphate <=> Glycerone phosphate (R01015, EC 5.3.1.1). Catalysed by triosephosphate isomerase (TIM): tpiA (KVY00_00740).
Step 6: D-Glyceraldehyde 3-phosphate <=> 3-Phospho-D-glyceroyl phosphate. D-Glyceraldehyde 3-phosphate + Orthophosphate + NAD+ <=> 3-Phospho-D-glyceroyl phosphate + NADH + H+ (R01061, EC 1.2.1.12). Catalysed by glyceraldehyde 3-phosphate dehydrogenase (phosphorylating): KVY00_01330, gap (KVY00_03990).
Step 7: 3-Phospho-D-glyceroyl phosphate <=> 3-Phospho-D-glycerate. ATP + 3-Phospho-D-glycerate <=> ADP + 3-Phospho-D-glyceroyl phosphate (R01512, EC 2.7.2.3). Catalysed by phosphoglycerate kinase: KVY00_00745.
Step 8: 3-Phospho-D-glycerate <=> 2-Phospho-D-glycerate. 2-Phospho-D-glycerate <=> 3-Phospho-D-glycerate (R01518, EC 5.4.2.11). Catalysed by 2,3-bisphosphoglycerate-dependent phosphoglycerate mutase: KVY00_12445.
Step 9: 2-Phospho-D-glycerate <=> Phosphoenolpyruvate. 2-Phospho-D-glycerate <=> Phosphoenolpyruvate + H2O (R00658, EC 4.2.1.11). Catalysed by enolase 1/2/3: eno (KVY00_04230).
Step 10: Phosphoenolpyruvate => Pyruvate. ATP + Pyruvate <=> ADP + Phosphoenolpyruvate (R00200, EC 2.7.1.40). Catalysed by pyruvate kinase: pyk (KVY00_00005).

Gluconeogenesis, oxaloacetate => fructose-6P (module M00003, complete in this genome)
Step 1: Oxaloacetate => Phosphoenolpyruvate. GTP + Oxaloacetate <=> GDP + Phosphoenolpyruvate + CO2 (R00431, EC 4.1.1.32). Catalysed by phosphoenolpyruvate carboxykinase (GTP): KVY00_04200. Alternatively: ITP + Oxaloacetate <=> IDP + Phosphoenolpyruvate + CO2 (R00726, EC 4.1.1.32). Catalysed by phosphoenolpyruvate carboxykinase (GTP): KVY00_04200.
Step 2: Phosphoenolpyruvate <=> 2-Phospho-D-glycerate. Reaction R00658 (eno), as in step 9 of module M00001.
Step 3: 2-Phospho-D-glycerate <=> 3-Phospho-D-glycerate. Reaction R01518 (KVY00_12445), as in step 8 of module M00001.
Step 4: 3-Phospho-D-glycerate <=> 3-Phospho-D-glyceroyl phosphate. Reaction R01512 (KVY00_00745), as in step 7 of module M00001.
Step 5: 3-Phospho-D-glyceroyl phosphate <=> D-Glyceraldehyde 3-phosphate. Reaction R01061 (KVY00_01330, gap), as in step 6 of module M00001.
Step 6: D-Glyceraldehyde 3-phosphate <=> Glycerone phosphate. Reaction R01015 (tpiA), as in step 5 of module M00001.
Step 7: Glycerone phosphate + D-Glyceraldehyde 3-phosphate <=> D-Fructose 1,6-bisphosphate. Reaction R01068 (fbaA), as in step 4 of module M00001.
Step 8: D-Fructose 1,6-bisphosphate => D-Fructose 6-phosphate. D-Fructose 1,6-bisphosphate + H2O <=> D-Fructose 6-phosphate + Orthophosphate (R00762, EC 3.1.3.11). Catalysed by fructose-1,6-bisphosphatase II: glpX (KVY00_13025).

Pyruvate oxidation, pyruvate => acetyl-CoA (module M00307, complete in this genome)
Step 1: Pyruvate + Thiamin diphosphate => 2-(alpha-Hydroxyethyl)thiamine diphosphate. Pyruvate + Thiamin diphosphate <=> 2-(alpha-Hydroxyethyl)thiamine diphosphate + CO2 (R00014, EC 1.2.4.1). Catalysed by pyruvate dehydrogenase E1 component: aceE (KVY00_01375).
Step 2: 2-(alpha-Hydroxyethyl)thiamine diphosphate + Enzyme N6-(lipoyl)lysine <=> [Dihydrolipoyllysine-residue acetyltransferase] S-acetyldihydrolipoyllysine + Thiamin diphosphate (R03270, EC 1.2.4.1). Catalysed by pyruvate dehydrogenase E1 component: aceE.
Step 3: [Dihydrolipoyllysine-residue acetyltransferase] S-acetyldihydrolipoyllysine <=> Acetyl-CoA + Enzyme N6-(dihydrolipoyl)lysine. Acetyl-CoA + Enzyme N6-(dihydrolipoyl)lysine <=> CoA + [Dihydrolipoyllysine-residue acetyltransferase] S-acetyldihydrolipoyllysine (R02569, EC 2.3.1.12). Catalysed by pyruvate dehydrogenase E2 component (dihydrolipoyllysine-residue acetyltransferase): sucB (KVY00_01175), KVY00_08635.
  Alternative to steps 1-3: Pyruvate => Acetyl-CoA. Pyruvate + CoA + NAD+ <=> Acetyl-CoA + CO2 + NADH + H+ (R00209, EC 1.2.1.104). Catalysed by pyruvate dehydrogenase E1 component: aceE; dihydrolipoyl dehydrogenase: lpdA (KVY00_01170); pyruvate dehydrogenase E2 component (dihydrolipoyllysine-residue acetyltransferase): sucB, KVY00_08635.
Step 4: Enzyme N6-(dihydrolipoyl)lysine <=> Enzyme N6-(lipoyl)lysine. Enzyme N6-(dihydrolipoyl)lysine + NAD+ <=> Enzyme N6-(lipoyl)lysine + NADH + H+ (R07618, EC 1.8.1.4). Catalysed by dihydrolipoyl dehydrogenase: lpdA.

Further reactions
  beta-D-Glucose => beta-D-Glucose 6-phosphate. Polyphosphate + beta-D-Glucose <=> Polyphosphate + beta-D-Glucose 6-phosphate (R02187, EC 2.7.1.63). Catalysed by polyphosphate glucokinase: KVY00_09900.
  alpha-D-Glucose 6-phosphate <=> beta-D-Glucose 6-phosphate (R02739, EC 5.3.1.9). Catalysed by glucose-6-phosphate isomerase: KVY00_00725.
  alpha-D-Glucose 6-phosphate <=> beta-D-Fructose 6-phosphate (R02740, EC 5.3.1.9). Catalysed by glucose-6-phosphate isomerase: KVY00_00725.
  D-Fructose 6-phosphate <=> D-Fructose 1,6-bisphosphate. Diphosphate + D-Fructose 6-phosphate <=> Orthophosphate + D-Fructose 1,6-bisphosphate (R00764, EC 2.7.1.90). Catalysed by ATP-dependent phosphofructokinase / diphosphate-dependent phosphofructokinase: KVY00_11295.
  Acetate => Acetyl-CoA. ATP + Acetate + CoA <=> AMP + Diphosphate + Acetyl-CoA (R00235, EC 6.2.1.1). Catalysed by acetyl-CoA synthetase: acs (KVY00_01570), acs (KVY00_06310), KVY00_07450.
  Acetaldehyde <=> Acetate. Acetaldehyde + NAD+ + H2O <=> Acetate + NADH + H+ (R00710, EC 1.2.1.3). Catalysed by aldehyde dehydrogenase (NAD+): KVY00_11315.
  Acetaldehyde <=> Acetate. Acetaldehyde + NADP+ + H2O <=> Acetate + NADPH + H+ (R00711, EC 1.2.1.-). Catalysed by aldehyde dehydrogenase: KVY00_15045.
  Ethanol <=> Acetaldehyde. Ethanol + NAD+ <=> Acetaldehyde + NADH + H+ (R00754, EC 1.1.1.1). Catalysed by S-(hydroxymethyl)glutathione dehydrogenase / alcohol dehydrogenase: KVY00_11535, KVY00_12250; alcohol dehydrogenase, propanol-preferring: KVY00_10405.
  D-Glucose 1-phosphate <=> alpha-D-Glucose 6-phosphate (R00959, EC 5.4.2.2). Catalysed by phosphoglucomutase: pgm (KVY00_07190).
  Salicin 6-phosphate => beta-D-Glucose 6-phosphate. Salicin 6-phosphate + H2O <=> Salicyl alcohol + beta-D-Glucose 6-phosphate (R05134, EC 3.2.1.86). Catalysed by 6-phospho-beta-glucosidase: KVY00_09140.
  Arbutin 6-phosphate => beta-D-Glucose 6-phosphate. Arbutin 6-phosphate + H2O <=> Hydroquinone + beta-D-Glucose 6-phosphate (R05133, EC 3.2.1.86). Catalysed by 6-phospho-beta-glucosidase: KVY00_09140.

Modules complete in this genome
  Glycolysis, core module involving three-carbon compounds (M00002)
  Gluconeogenesis, oxaloacetate => fructose-6P (M00003)
  Glycolysis (Embden-Meyerhof pathway), glucose => pyruvate (M00001)
  Pyruvate oxidation, pyruvate => acetyl-CoA (M00307)
